Neurotransmitter release cycle

Organism: Gallus gallus
Source: Reactome R-GGA-112310; GO: neurotransmitter secretion (GO:0007269)

Inferred computationally, by protein orthology, from the curated human pathway; names of forms and residue numbers follow that pathway's proteins.

Parent pathway: Transmission across Chemical Synapses
Sub-pathways:
- Norepinephrine Neurotransmitter Release Cycle
- Dopamine Neurotransmitter Release Cycle
- GABA synthesis, release, reuptake and degradation
- Glutamate Neurotransmitter Release Cycle
- Acetylcholine Neurotransmitter Release Cycle
- Serotonin Neurotransmitter Release Cycle

PMID: 16819626, 15217342, 17880890, 16865347

Steps:

1. NAAA hydrolyses NAEs to FAs and ethanolamine
Reaction: H2O + NAEs → ETA + fatty acids
Location: lysosomal lumen
Catalyst: NAAA dimer, hydrolase activity, acting on carbon-nitrogen (but not peptide) bonds (EC 3.5)
Where:
  NAEs = any of NARAC-ETA, NLAU-ETA, NMYS-ETA, NOLE-ETA, NPALM-ETA, NSTEA-ETA
  NARAC-ETA = anandamide
  NLAU-ETA = N-(dodecanoyl)ethanolamine
  NMYS-ETA = N-(tetradecanoyl)ethanolamine
  NOLE-ETA = oleoyl ethanolamide
  NPALM-ETA = palmitoyl ethanolamide
  NSTEA-ETA = N-(octadecanoyl)ethanolamine
  ETA = ethanolaminium(1+)
  fatty acids = any of AA, DDCX, MYSA, OLEA, PALM, stearate
  AA = arachidonate
  DDCX = dodecanoate
  MYSA = tetradecanoic acid
  OLEA = oleate
  PALM = hexadecanoate
  stearate = magnesium distearate
  NAAA dimer = complex of NAAA (29-125), NAAA (126-349)
PMID: 15655246, 10610717

Members (sub-pathways included) (45): A0A8V0X654, ABAT, ALDH5A1, APBA1, ARL6IP5, CASK, CHAT, CPLX1, DNAJC5, GAD2, GAD67, GLS2, HSPA8, LIN7C, MAOA, NAAA, PPFIA1, PPFIA2, PPFIA4, RAB3A, RIMS1, SLC18A2, SLC18A3, SLC1A1, SLC1A2, SLC1A3, SLC1A6, SLC1A7, SLC22A1, SLC22A2, SLC32A1, SLC38A2, SLC5A7, SLC6A1, SLC6A11, SLC6A12, SLC6A13, SNAP25, STX1A, STXBP1, SYN2, SYN3, SYT1, TSPOAP1, UNC13B